Organism: Idiomarina ramblicola. Proteins placed by automatic annotation (unreviewed entries).

Member: anhydro-N-acetylmuramic acid kinase (EC 2.7.1.170). Genes: anmK (CWI78_08765, A0A432YY26)
  1,6-anhydro-N-acetyl-beta-muramate + ATP + H2O = N-acetyl-D-muramate 6-phosphate + ADP + H(+) [RHEA:24952]
Member: UDP-N-acetylmuramate L-alanyl-gamma-D-glutamyl-meso-2,6-diaminoheptanedioate ligase (EC 6.3.2.45). Genes: mpl (CWI78_08645, A0A432YY19)
  UDP-N-acetyl-alpha-D-muramate + L-alanyl-gamma-D-glutamyl-meso-2,6-diaminopimelate + ATP = UDP-N-acetyl-alpha-D-muramoyl-L-alanyl-gamma-D-glutamyl-meso-2,6-diaminopimelate + ADP + phosphate + H(+) [RHEA:29563]
Other members. Genes: nagZ (CWI78_08095, A0A432YZ51)

Pathway: peptidoglycan recycling (cell wall biogenesis) in Idiomarina ramblicola.
